Pentose phosphate pathway in Cystoisospora suis

Class: Carbohydrate degradation. Proteins placed by automatic annotation (unreviewed entries).

Sub-pathway: D-ribose 5-phosphate from D-ribulose 5-phosphate (non-oxidative stage)
Step 1 of 1: ribose-5-phosphate isomerase (EC 5.3.1.6). Genes: CSUI_003623 (A0A2C6L1Q9)
  aldehydo-D-ribose 5-phosphate = D-ribulose 5-phosphate [RHEA:14657]

Sub-pathway: D-ribulose 5-phosphate from D-glucose 6-phosphate (oxidative stage)
Step 3 of 3: phosphogluconate dehydrogenase (NADP(+)-dependent, decarboxylating) (EC 1.1.1.44). Genes: CSUI_006534 (A0A2C6KGM2), CSUI_001858 (A0A2C6LB65)
  6-phospho-D-gluconate + NADP(+) = D-ribulose 5-phosphate + CO2 + NADPH [RHEA:10116]

Not placed at a step:
Other members. Genes: CSUI_009225 (A0A2C6KHD1), CSUI_009070 (A0A2C6KL57), CSUI_008434 (A0A2C6KMN5)
